Pathway: Carbapenem biosynthesis - Roseimicrobium sp. ORNL1
KEGG pathway roo00332
Organism: Roseimicrobium sp. ORNL1 (Prokaryotes > Bacteria > Verrucomicrobiota > Roseimicrobium)
Derived from the reference map by orthology, which does not show that the pathway is active here.
Class: Metabolism > Biosynthesis of other secondary metabolites

Carbapenems are broad-spectrum beta-lactam antibiotics, which are often considered as the antibiotics of last resort. A naturally occurring carbapenem, thienamycin, was first discovered in Streptomyces cattleya. This diagram shows how a simple carbapenem, carbapenem-3-carboxylate, is synthesized from malonyl-CoA and pyrroline-5-carboxylate. For structurally complex carbapenems, such as thienamycin, olivanic acid, epi-thienamycin and carbapenems of the OA-6129 group, uncertainty remains about the mechanism and timing for the inversion of the C-5 carbapenam bridgehead, the desaturation of the C-2/C-3 bond and the attachment of the C-2 and C-6 side chains.

Reactions:
- L-Glutamate => L-Glutamyl 5-phosphate. ATP + L-Glutamate <=> ADP + L-Glutamyl 5-phosphate (R00239, EC 2.7.2.11). Catalysed by glutamate 5-kinase: proB (G5S37_05110).
- L-Glutamyl 5-phosphate => L-Glutamate 5-semialdehyde. L-Glutamate 5-semialdehyde + Orthophosphate + NADP+ <=> L-Glutamyl 5-phosphate + NADPH + H+ (R03313, EC 1.2.1.41). Catalysed by glutamate-5-semialdehyde dehydrogenase: G5S37_05105.
